Cofactor and Prosthetic Group Biosynthesis in Thermoproteus uzoniensis 768-20
Subsystem of KBase model GCF_000193375.1, a genome-scale metabolic model of Thermoproteus uzoniensis 768-20. It holds 3 reactions.
The model file names no subsystems; reactions are grouped by the subsystem or pathway that their identifiers have in BiGG, VMH, KEGG or MetaCyc, so a group may be only a fragment of its pathway.

- ATP + L-Tyrosine + L-Cysteine + 1-deoxy-D-xylulose5-phosphate => H2O + CO2 + PPi + AMP + L-Alanine + 2 H+ + 4-Methyl-5--2-phosphoethyl-thiazole + 4-Hydroxy-benzylalcohol in the cytosol. thiazole phosphate synthesis, no gene assigned.
- H2O + NAD + AIR => NADH + 2 Formate + 4 H+ + 4-Amino-5-phosphomethyl-2-methylpyrimidine in the cytosol. 4-amino-2-methyl-5-phosphomethylpyrimidine synthetase, no gene assigned.
- S-Adenosyl-L-methionine + 2-Demethylmenaquinone 8 => S-Adenosyl-homocysteine + H+ + Menaquinone 8 in the cytosol. S-adenosylmethione:2-demethylmenaquinone methyltransferase, no gene assigned.